A KEGG organism pathway
Organism: Bacillus siamensis (Prokaryotes > Bacteria > Bacilli > Bacillus)
The steps and any description are KEGG's general ones. This genome's genes are matched to them by orthology.

Reactions:
3-Hydroxyanthranilate => Cinnavalininate. 2 3-Hydroxyanthranilate + 4 Oxygen <=> Cinnavalininate + 2 Superoxide + 2 Hydrogen peroxide + 2 H+ (R02670, EC 1.11.1.6). Catalysed by catalase: CWD84_01080, CWD84_01190, CWD84_17245.
Indole-3-acetaldehyde => Indole-3-acetate. Indole-3-acetaldehyde + NAD+ + H2O <=> Indole-3-acetate + NADH + H+ (R02678, EC 1.2.1.3). Catalysed by aldehyde dehydrogenase (NAD+): CWD84_00750, CWD84_06145, CWD84_11465.
2-Oxoadipate => Glutaryl-CoA. 2-Oxoadipate + CoA + NAD+ <=> Glutaryl-CoA + CO2 + NADH + H+ (R01933, EC 1.2.1.-). Catalysed by dihydrolipoyl dehydrogenase: lpdA (CWD84_09780), lpdA (CWD84_14015), lpdA (CWD84_17915); 2-oxoglutarate dehydrogenase E2 component (dihydrolipoamide succinyltransferase): CWD84_11435.
Acetoacetyl-CoA => Acetyl-CoA. 2 Acetyl-CoA <=> CoA + Acetoacetyl-CoA (R00238, EC 2.3.1.9). Catalysed by acetyl-CoA C-acetyltransferase: CWD84_09725, CWD84_16465.
5-Hydroxyindoleacetaldehyde => 5-Hydroxyindoleacetate. 5-Hydroxyindoleacetaldehyde + NAD+ + H2O <=> 5-Hydroxyindoleacetate + H+ + NADH (R04903, EC 1.2.1.3). Catalysed by aldehyde dehydrogenase (NAD+): CWD84_00750, CWD84_06145, CWD84_11465.
Melatonin => 6-Hydroxymelatonin. Melatonin + [Reduced NADPH---hemoprotein reductase] + Oxygen <=> 6-Hydroxymelatonin + [Oxidized NADPH---hemoprotein reductase] + H2O (R03629, EC 1.14.14.1). Catalysed by cytochrome P450 / NADPH-cytochrome P450 reductase: CWD84_08755, CWD84_18325.

Compounds on the reference map, across all species:
Acetyl-CoA; L-Tryptophan; Anthranilate; 2-Oxoadipate; L-Kynurenine; Indolepyruvate; Acetoacetyl-CoA; Tryptamine; Indole; Glutaryl-CoA; 3-Hydroxyanthranilate; Indole-3-acetaldehyde; 5-Hydroxy-L-tryptophan; Serotonin; Crotonoyl-CoA; Indole-3-acetate; Indole-3-ethanol; N-Acetylserotonin; 7,8-Dihydroxykynurenate; (S)-3-Hydroxybutanoyl-CoA; 7,8-Dihydro-7,8-dihydroxykynurenate; 4-(2-Aminophenyl)-2,4-dioxobutanoate; Melatonin; 4-Hydroxy-2-quinolinecarboxylic acid; 2-Aminophenol; 2-Aminophenoxazin-3-one; N-Acetylisatin; 2-Aminomuconate; N-Acetylindoxyl; Xanthurenic acid; (Indol-3-yl)acetamide; L-Formylkynurenine; 2,3-Dihydroxyindole; Indole-3-acetaldehyde oxime; 3-Indoleacetonitrile; 3-Hydroxy-L-kynurenine; (Indol-3-yl)glycolaldehyde; gamma-Oxalocrotonate; 2-Formylaminobenzaldehyde; Quinolinate; 2-Aminomuconate semialdehyde; 2-Amino-3-carboxymuconate semialdehyde; 5-Hydroxyindoleacetaldehyde; 5-Hydroxyindoleacetate; 3-Hydroxykynurenamine; 4,8-Dihydroxyquinoline; 5-Hydroxykynurenamine; 4,6-Dihydroxyquinoline; Cinnavalininate; 5-(3'-Carboxy-3'-oxopropenyl)-4,6-dihydroxypicolinate; Formyl-N-acetyl-5-methoxykynurenamine; 6-Hydroxymelatonin; 3-Methylindolepyruvate; 4-(2-Amino-3-hydroxyphenyl)-2,4-dioxobutanoate; 5-Hydroxyindolepyruvate; Formyl-5-hydroxykynurenamine; 5-Hydroxy-N-formylkynurenine; 5-Hydroxykynurenine; 4-(2-Amino-5-hydroxyphenyl)-2,4-dioxobutanoate; Formylanthranilate; 5-(2'-Formylethyl)-4,6-dihydroxypicolinate; 5-(2'-Carboxyethyl)-4,6-dihydroxypicolinate; 5-(3'-Carboxy-3'-oxopropyl)-4,6-dihydroxypicolinate; Indoxyl; 5-Methoxytryptamine; 5-Methoxyindoleacetate; 6-Hydroxykynurenate; 8-Methoxykynurenate; 3-Methoxyanthranilate; 5-Hydroxyindoleacetylglycine; 3-Methyldioxyindole; 2-Formaminobenzoylacetate; Glucobrassicin; N-Methylserotonin; N-Methyltryptamine; Skatole; Picolinic acid; Indolylmethylthiohydroximate; Indolylmethyl-desulfoglucosinolate; S-(Indolylmethylthiohydroximoyl)-L-cysteine; N-Hydroxyl-tryptamine; (R)-(Indol-3-yl)lactate; 2-Oxoindole-3-acetate

Name of this pathway: Tryptophan metabolism - Bacillus siamensis
KEGG pathway bsia00380
Class: Metabolism > Amino acid metabolism

Related pathways:
Glycolysis / Gluconeogenesis; Benzoate degradation; Phenylalanine, tyrosine and tryptophan biosynthesis; Aminobenzoate degradation; Nicotinate and nicotinamide metabolism
